Organism: Gossypium hirsutum
Source: MapMan bin assignment (PLAZA 5.0) (part 3 of 3)

Autophagy, continued:
Gohir.A08G030300, Gohir.A08G060000, Gohir.A08G117400, Gohir.A08G125600, Gohir.A08G136700, Gohir.A08G137866, Gohir.A08G189300, Gohir.A09G068800, Gohir.A09G193001, Gohir.A09G195900, Gohir.A09G205700, Gohir.A09G223700, Gohir.A09G244600, Gohir.A10G012500, Gohir.A10G031400, Gohir.A10G113500, Gohir.A10G153900, Gohir.A10G238200, Gohir.A11G040300, Gohir.A11G055100, Gohir.A11G089800, Gohir.A11G101900, Gohir.A11G106500, Gohir.A11G115800, Gohir.A11G129900,
Gohir.A11G169800, Gohir.A11G261000, Gohir.A11G280400, Gohir.A11G287000, Gohir.A12G001700, Gohir.A12G002200, Gohir.A12G007200, Gohir.A12G010000, Gohir.A12G069100, Gohir.A12G157700, Gohir.A12G225400, Gohir.A12G244300, Gohir.A13G099000, Gohir.A13G108600, Gohir.A13G172700, Gohir.D01G022400, Gohir.D01G060800, Gohir.D01G149200, Gohir.D02G025500, Gohir.D02G025833, Gohir.D02G025900, Gohir.D02G026860, Gohir.D02G027400, Gohir.D02G027800, Gohir.D02G043000,
Gohir.D02G063300, Gohir.D02G082500, Gohir.D02G139100, Gohir.D02G210500, Gohir.D03G106700, Gohir.D03G162100, Gohir.D04G009800, Gohir.D04G028700, Gohir.D04G030000, Gohir.D04G030400, Gohir.D04G087400, Gohir.D04G125000, Gohir.D05G008900, Gohir.D05G027800, Gohir.D05G158500, Gohir.D05G173800, Gohir.D05G269900, Gohir.D05G278600, Gohir.D05G344300, Gohir.D06G136800, Gohir.D07G149800, Gohir.D07G154200, Gohir.D07G202200, Gohir.D08G041200, Gohir.D08G069200,
Gohir.D08G146500, Gohir.D08G157400, Gohir.D08G159150, Gohir.D08G207800, Gohir.D09G068600, Gohir.D09G187200, Gohir.D09G190500, Gohir.D09G199300, Gohir.D09G225700, Gohir.D09G245500, Gohir.D10G012000, Gohir.D10G032200, Gohir.D10G112200, Gohir.D10G153900, Gohir.D10G250100, Gohir.D11G043500, Gohir.D11G094100, Gohir.D11G106500, Gohir.D11G111400, Gohir.D11G120700, Gohir.D11G135600, Gohir.D11G176000, Gohir.D11G271300, Gohir.D11G290700, Gohir.D11G306100,
Gohir.D12G001500, Gohir.D12G001900, Gohir.D12G006600, Gohir.D12G010100, Gohir.D12G090200, Gohir.D12G160600, Gohir.D12G228000, Gohir.D12G245200, Gohir.D13G088900, Gohir.D13G095000, Gohir.D13G111500, Gohir.D13G178500

Proteolysis (931):
Gohir.D06G156000, Gohir.D10G061150, Gohir.A05G196700, Gohir.D11G236350, Gohir.A13G024400, Gohir.D10G056366, Gohir.D11G051000, Gohir.D10G238200, Gohir.A04G020400, Gohir.D05G143500, Gohir.A05G317008, Gohir.A03G043100, Gohir.A09G182500, Gohir.D05G093000, Gohir.A10G054400, Gohir.A05G400100, Gohir.D13G127050, Gohir.D08G186100, Gohir.D07G051600, Gohir.D05G262200, Gohir.D12G219250, Gohir.D05G208500, Gohir.D12G215700, Gohir.A06G134002, Gohir.D05G237901,
Gohir.A05G111800, Gohir.A10G067700, Gohir.A04G058500, Gohir.D08G197700, Gohir.A11G103300, Gohir.A05G270866, Gohir.D11G143700, Gohir.D12G243200, Gohir.D09G178600, Gohir.A11G005900, Gohir.D05G081500, Gohir.A09G248300, Gohir.A04G008866, Gohir.D07G235300, Gohir.A07G115050, Gohir.D12G013400, Gohir.A02G133700, Gohir.D07G110300, Gohir.A06G076600, Gohir.A06G122500, Gohir.A13G021900, Gohir.A13G123200, Gohir.D04G000090, Gohir.A11G273200, Gohir.D06G104800,
Gohir.A09G135400, Gohir.A08G000084, Gohir.A02G081501, Gohir.A13G190600, Gohir.A10G023100, Gohir.D02G096700, Gohir.A05G034000, Gohir.D05G318600, Gohir.A09G208375, Gohir.D10G198100, Gohir.A05G141300, Gohir.D03G146700, Gohir.D11G134150, Gohir.A03G056700, Gohir.A09G017000, Gohir.D13G100500, Gohir.A04G116200, Gohir.A11G147200, Gohir.A07G022144, Gohir.D01G108700, Gohir.D03G087900, Gohir.A01G204200, Gohir.A09G183800, Gohir.D12G103450, Gohir.A03G138100,
Gohir.A06G186300, Gohir.D04G096100, Gohir.A05G076150, Gohir.A10G050800, Gohir.A09G087500, Gohir.D04G085000, Gohir.D11G056700, Gohir.A10G202900, Gohir.D03G166400, Gohir.D01G091900, Gohir.A07G021300, Gohir.A06G011500, Gohir.D05G050300, Gohir.A05G061700, Gohir.A11G162100, Gohir.A08G226500, Gohir.A04G009200, Gohir.A08G221608, Gohir.D09G174300, Gohir.D07G075000, Gohir.D13G144700, Gohir.A04G142000, Gohir.A05G028200, Gohir.D10G011500, Gohir.A11G218800,
Gohir.A08G185600, Gohir.D04G158400, Gohir.D07G222800, Gohir.D10G107100, Gohir.D13G100600, Gohir.D04G122900, Gohir.D13G011500, Gohir.A08G039100, Gohir.D12G106100, Gohir.D12G138500, Gohir.D04G002800, Gohir.D13G070400, Gohir.A09G109500, Gohir.D09G249300, Gohir.A13G180400, Gohir.D06G160800, Gohir.A09G043000, Gohir.A06G069200, Gohir.D01G211400, Gohir.A12G025200, Gohir.D10G142250, Gohir.A05G048400, Gohir.A03G049400, Gohir.A12G103000, Gohir.D11G050925,
Gohir.D09G101900, Gohir.D05G339066, Gohir.A05G281700, Gohir.D08G150000, Gohir.D13G021700, Gohir.D12G260700, Gohir.D02G085700, Gohir.D03G102700, Gohir.D03G045100, Gohir.D12G277800, Gohir.A04G050250, Gohir.D11G185400, Gohir.D12G224500, Gohir.A05G282100, Gohir.D08G162900, Gohir.D04G038200, Gohir.A09G066500, Gohir.A08G246101, Gohir.D12G224000, Gohir.D05G139100, Gohir.A09G178700, Gohir.A13G079900, Gohir.D05G339100, Gohir.D11G304800, Gohir.D11G168300,
Gohir.A08G200400, Gohir.D05G029800, Gohir.A06G100600, Gohir.D11G179400, Gohir.D08G228150, Gohir.D03G026300, Gohir.A09G177900, Gohir.A06G154100, Gohir.D08G117950, Gohir.A11G047400, Gohir.A13G021200, Gohir.A03G008500, Gohir.A04G020500, Gohir.A08G025600, Gohir.D01G168900, Gohir.A13G184000, Gohir.D07G119301, Gohir.A05G377500, Gohir.A11G128500, Gohir.A10G201800, Gohir.A10G012100, Gohir.D09G087000, Gohir.A08G221610, Gohir.A07G047400, Gohir.D08G212000,
Gohir.A10G031650, Gohir.D10G215100, Gohir.A05G089900, Gohir.D03G124200, Gohir.D06G002460, Gohir.D03G109800, Gohir.A06G154000, Gohir.D11G294000, Gohir.A06G153900, Gohir.A13G048700, Gohir.A03G080400, Gohir.D08G034200, Gohir.A13G127600, Gohir.D06G018600, Gohir.D05G158333, Gohir.D05G110200, Gohir.D03G158700, Gohir.D02G113100, Gohir.D05G078900, Gohir.A10G055300, Gohir.D09G201700, Gohir.D05G192100, Gohir.D07G200000, Gohir.D09G043800, Gohir.D13G144900,
Gohir.A07G087800, Gohir.A08G179100, Gohir.D05G338800, Gohir.A03G006100, Gohir.A05G023600, Gohir.A03G120900, Gohir.A12G169900, Gohir.D11G309400, Gohir.1Z049354, Gohir.D01G221401, Gohir.D05G045550, Gohir.D07G080700, Gohir.D12G250700, Gohir.D08G265000, Gohir.D06G105700, Gohir.D11G041600, Gohir.A07G076200, Gohir.A13G177200, Gohir.A13G060700, Gohir.D06G157000, Gohir.A12G266000, Gohir.A01G160800, Gohir.D05G379000, Gohir.A06G166700, Gohir.D10G033500,
Gohir.D04G000500, Gohir.A08G209100, Gohir.D05G296366, Gohir.D06G184000, Gohir.A06G125002, Gohir.D12G136300, Gohir.D03G006100, Gohir.A06G149800, Gohir.A08G204200, Gohir.D05G019800, Gohir.D05G118300, Gohir.D10G223751, Gohir.A11G010500, Gohir.A09G154600, Gohir.D07G133200, Gohir.A05G377200, Gohir.D09G015600, Gohir.D10G223650, Gohir.D07G157100, Gohir.D04G025100, Gohir.A05G061600, Gohir.D02G089200, Gohir.A08G228300, Gohir.A11G294700, Gohir.A10G207000,
Gohir.A13G053470, Gohir.D08G238766, Gohir.A05G027600, Gohir.D05G182800, Gohir.D03G150100, Gohir.A06G006700, Gohir.A05G377400, Gohir.D06G075600, Gohir.D08G248600, Gohir.A10G076400, Gohir.A11G097100, Gohir.A12G216500, Gohir.A09G087300, Gohir.D06G136601, Gohir.D02G079700, Gohir.A13G031000, Gohir.D07G025500, Gohir.A06G173900, Gohir.A11G128400, Gohir.A01G211800, Gohir.D11G101900, Gohir.A05G189500, Gohir.D11G204900, Gohir.A10G190300, Gohir.A12G225600,
Gohir.D05G211500, Gohir.D05G339300, Gohir.A02G148700, Gohir.A04G020600, Gohir.D08G228250, Gohir.A08G226700, Gohir.A01G062550, Gohir.D09G132001, Gohir.D10G056432, Gohir.A06G090200, Gohir.A02G093700, Gohir.D08G246900, Gohir.D04G038100, Gohir.A05G319300, Gohir.A07G027000, Gohir.D12G228150, Gohir.D04G038500, Gohir.D05G203400, Gohir.A05G184600, Gohir.D13G023400, Gohir.D10G193000, Gohir.D05G378700, Gohir.A05G345400, Gohir.A09G180000, Gohir.A07G193900,
Gohir.D13G228500, Gohir.A04G118600, Gohir.A04G111600, Gohir.D05G112300, Gohir.A01G121900, Gohir.D05G378650, Gohir.A06G087200, Gohir.A10G076450, Gohir.A02G011800, Gohir.A12G222000, Gohir.A11G263700, Gohir.1Z049496, Gohir.D08G189000, Gohir.A05G260400, Gohir.D07G086100, Gohir.D04G148400, Gohir.A05G281800, Gohir.A05G196000, Gohir.A09G131400, Gohir.D11G071800, Gohir.A08G228500, Gohir.A13G050100, Gohir.D12G008301, Gohir.A12G217900, Gohir.D08G203700,
Gohir.A04G108901, Gohir.D09G087200, Gohir.A04G003300, Gohir.D12G095000, Gohir.D06G147300, Gohir.A10G221100, Gohir.A03G011200, Gohir.D13G144600, Gohir.D08G107400, Gohir.D05G243000, Gohir.A10G062700, Gohir.D07G127300, Gohir.A09G087450, Gohir.A05G377300, Gohir.D04G015800, Gohir.A11G196400, Gohir.D05G210800, Gohir.A05G120300, Gohir.D05G087100, Gohir.A08G177700, Gohir.D01G020900, Gohir.A10G147200, Gohir.D10G043100, Gohir.A12G090500, Gohir.D05G064400,
Gohir.D12G071300, Gohir.D06G041000, Gohir.D07G044000, Gohir.D05G158366, Gohir.D10G238016, Gohir.D08G217600, Gohir.D05G342250, Gohir.D10G223800, Gohir.D06G160600, Gohir.A08G000113, Gohir.A03G187200, Gohir.D02G114650, Gohir.D13G204300, Gohir.D08G191300, Gohir.D07G021500, Gohir.D08G196100, Gohir.D11G028200, Gohir.D03G117900, Gohir.A05G203750, Gohir.D05G339900, Gohir.D09G179500, Gohir.A10G215032, Gohir.D08G008701, Gohir.D08G262300, Gohir.D05G202500,
Gohir.A09G115600, Gohir.D13G048900, Gohir.D07G176000, Gohir.A13G159000, Gohir.A06G119402, Gohir.D06G068700, Gohir.A11G038300, Gohir.D06G018200, Gohir.D13G048833, Gohir.A05G155600, Gohir.A13G010800, Gohir.D08G049300, Gohir.A05G155500, Gohir.A12G101300, Gohir.A07G106200, Gohir.A01G131400, Gohir.D05G199100, Gohir.D02G201600, Gohir.D11G197800, Gohir.A03G098500, Gohir.A11G142900, Gohir.D13G001700, Gohir.D05G090800, Gohir.A03G129900, Gohir.D07G031000,
Gohir.D10G223500, Gohir.A01G178172, Gohir.A13G187200, Gohir.A13G223700, Gohir.D13G194700, Gohir.A11G068200, Gohir.A08G023700, Gohir.A02G173800, Gohir.D10G233300, Gohir.A05G235600, Gohir.A13G062500, Gohir.A11G058601, Gohir.A09G208300, Gohir.D05G143575, Gohir.A08G183600, Gohir.A02G016600, Gohir.A05G392900, Gohir.A09G043300, Gohir.D03G138600, Gohir.A11G137300, Gohir.D12G217300, Gohir.D04G005000, Gohir.A03G022300, Gohir.D05G338601, Gohir.D05G378600,
Gohir.A06G140600, Gohir.A13G099905, Gohir.D11G082300, Gohir.D04G000015, Gohir.D04G088200, Gohir.D12G220432, Gohir.D11G200000, Gohir.D09G245000, Gohir.D04G138400, Gohir.A04G041000, Gohir.A05G061900, Gohir.D04G157800, Gohir.D11G149200, Gohir.D10G238008, Gohir.D04G024200, Gohir.D06G067900, Gohir.D01G068900, Gohir.D11G273850, Gohir.D03G146400, Gohir.A08G172700, Gohir.D02G219000, Gohir.D08G202250, Gohir.A04G009050, Gohir.D05G094700, Gohir.A04G108000,
Gohir.A13G002100, Gohir.D02G208000, Gohir.A05G200100, Gohir.D06G180200, Gohir.A04G044450, Gohir.A04G005250, Gohir.D06G180150, Gohir.A01G107100, Gohir.A05G392100, Gohir.A01G221800, Gohir.A08G211500, Gohir.D09G150100, Gohir.D03G113575, Gohir.A07G115000, Gohir.D05G187400, Gohir.D13G061200, Gohir.A01G121200, Gohir.A03G062000, Gohir.D07G031200, Gohir.D05G064300, Gohir.A11G177800, Gohir.A01G022900, Gohir.D05G283088, Gohir.D08G109900, Gohir.D08G098500,
Gohir.D03G168600, Gohir.A08G161100, Gohir.D10G023900, Gohir.D07G002500, Gohir.D11G202300, Gohir.A12G200100, Gohir.D01G120700, Gohir.A01G062600, Gohir.A05G137101, Gohir.D11G113600, Gohir.D05G264100, Gohir.A07G158500, Gohir.D10G223900, Gohir.D11G009700, Gohir.A11G026800, Gohir.A12G093100, Gohir.D13G183700, Gohir.A02G072500, Gohir.D04G151900, Gohir.A03G152900, Gohir.D07G029600, Gohir.A02G013200, Gohir.D05G338733, Gohir.D12G128500, Gohir.A09G110840,
Gohir.A12G100500, Gohir.D05G192700, Gohir.A09G244100, Gohir.D02G174900, Gohir.D11G153900, Gohir.A01G082300, Gohir.A11G172300, Gohir.D12G076000, Gohir.A08G000109, Gohir.D08G136450, Gohir.D02G012600, Gohir.D12G106200, Gohir.D10G211200, Gohir.D05G121300, Gohir.D07G224500, Gohir.D10G238000, Gohir.A08G141700, Gohir.D03G104000, Gohir.A05G189400, Gohir.D04G025000, Gohir.D08G009300, Gohir.D05G035400, Gohir.A12G008600, Gohir.A11G192980, Gohir.A05G220400,
Gohir.D05G025033, Gohir.D10G238100, Gohir.A13G187800, Gohir.D09G066100, Gohir.D07G066701, Gohir.D10G223700, Gohir.D10G064400, Gohir.D05G206900, Gohir.A11G077900, Gohir.A11G067200, Gohir.A04G108100, Gohir.D05G192800, Gohir.A10G005400, Gohir.A01G178262, Gohir.A10G199700, Gohir.D09G127700, Gohir.D11G161700, Gohir.D08G221500, Gohir.D07G119250, Gohir.D12G219200, Gohir.D01G200600, Gohir.D10G085000, Gohir.D08G167700, Gohir.A03G197700, Gohir.A09G043900,
Gohir.A06G129500, Gohir.A12G259900, Gohir.A10G224800, Gohir.D06G019054, Gohir.A08G241500, Gohir.A13G123100, Gohir.D02G202819, Gohir.A08G244500, Gohir.A08G017600, Gohir.A09G051800, Gohir.A08G087600, Gohir.A03G018800, Gohir.D08G077100, Gohir.A05G199500, Gohir.D06G192600, Gohir.A12G249900, Gohir.D06G045900, Gohir.A11G208500, Gohir.D08G247100, Gohir.D05G273101, Gohir.D09G201800, Gohir.A11G064500, Gohir.A05G410300, Gohir.D10G210100, Gohir.D08G238900,
Gohir.D06G129600, Gohir.A09G208200, Gohir.A11G029700, Gohir.D05G342200, Gohir.A12G102900, Gohir.A10G215048, Gohir.A05G207400, Gohir.A13G133400, Gohir.A03G095800, Gohir.A13G074400, Gohir.A07G002200, Gohir.A05G208000, Gohir.D13G047100, Gohir.D13G111850, Gohir.A07G215800, Gohir.D13G079700, Gohir.A05G412900, Gohir.D09G112501, Gohir.D11G029100, Gohir.A05G392000, Gohir.D05G311700, Gohir.A12G242000, Gohir.A09G184600, Gohir.A04G084100, Gohir.A07G137300,
Gohir.A08G205900, Gohir.D11G010266, Gohir.D03G153600, Gohir.D04G147800, Gohir.A12G213200, Gohir.A05G179600, Gohir.A01G178226, Gohir.A13G024500, Gohir.D04G038300, Gohir.A02G078500, Gohir.D07G066801, Gohir.D12G080400, Gohir.D12G106300, Gohir.D06G140300, Gohir.A11G057800, Gohir.A05G377600, Gohir.D07G110100, Gohir.D05G339200, Gohir.D11G072000, Gohir.D05G025100, Gohir.A06G070100, Gohir.A05G051100, Gohir.A10G032800, Gohir.D01G064220, Gohir.A11G068000,
Gohir.D10G032400, Gohir.A10G185800, Gohir.A13G031600, Gohir.A13G089390, Gohir.D05G223200, Gohir.A09G138200, Gohir.A05G095000, Gohir.D11G007800, Gohir.D09G033000, Gohir.A03G177900, Gohir.A03G022000, Gohir.D04G018066, Gohir.A07G022241, Gohir.D07G021000, Gohir.D05G199800, Gohir.D13G131300, Gohir.A05G137201, Gohir.A05G117400, Gohir.D04G000060, Gohir.A06G040000, Gohir.A05G310900, Gohir.D11G214900, Gohir.D12G173200, Gohir.A12G169400, Gohir.A04G116800,
Gohir.A10G031600, Gohir.A10G160400, Gohir.D11G155800, Gohir.A12G078230, Gohir.D12G116100, Gohir.A07G039900, Gohir.D11G062000, Gohir.A04G044032, Gohir.A04G008900, Gohir.D09G173500, Gohir.D13G059400, Gohir.A03G063600, Gohir.D08G265400, Gohir.A05G413300, Gohir.A10G224900, Gohir.D11G179300, Gohir.D11G134300, Gohir.A03G023300, Gohir.D07G142600, Gohir.D02G065200, Gohir.A13G095300, Gohir.A06G153800, Gohir.D05G378950, Gohir.A03G003800, Gohir.D12G266200,
Gohir.D07G119351, Gohir.A11G162600, Gohir.D13G023300, Gohir.A08G098300, Gohir.D11G185500, Gohir.A05G281850, Gohir.A05G211000, Gohir.D13G070700, Gohir.D02G079600, Gohir.D12G190000, Gohir.D01G193700, Gohir.A12G187000, Gohir.A13G198900, Gohir.D05G378900, Gohir.D13G196355, Gohir.D06G183900, Gohir.A01G202200, Gohir.A02G072600, Gohir.D06G008900, Gohir.A07G228100, Gohir.D10G255500, Gohir.A12G018000, Gohir.A10G214900, Gohir.A12G073500, Gohir.A08G099300,
Gohir.D13G190100, Gohir.D01G093500, Gohir.D06G171051, Gohir.D09G136400, Gohir.A11G154800, Gohir.1Z049416, Gohir.A05G241700, Gohir.D08G248800, Gohir.D02G092800, Gohir.A11G172500, Gohir.A07G070500, Gohir.D04G003200, Gohir.D05G330800, Gohir.A06G019700, Gohir.A08G167300, Gohir.D11G283300, Gohir.D12G087400, Gohir.A05G139700, Gohir.A12G051350, Gohir.D05G338850, Gohir.A08G194200, Gohir.A06G021200, Gohir.A03G017900, Gohir.D09G086800, Gohir.A04G060000,
Gohir.D05G342100, Gohir.A05G094200, Gohir.A07G106400, Gohir.A08G146600, Gohir.A08G004700, Gohir.D12G049600, Gohir.D05G342133, Gohir.D13G001500, Gohir.D10G005400, Gohir.D03G006200, Gohir.D04G083366, Gohir.A07G080500, Gohir.A03G179200, Gohir.D06G089200, Gohir.D03G145400, Gohir.D05G064100, Gohir.D11G051600, Gohir.A11G191000, Gohir.D12G172700, Gohir.A11G148800, Gohir.A11G083900, Gohir.D05G339400, Gohir.A01G113800, Gohir.D02G065100, Gohir.D08G222800,
Gohir.D08G267100, Gohir.D10G057300, Gohir.D02G161100, Gohir.D04G085100, Gohir.A11G048000, Gohir.D13G022500, Gohir.A06G067800, Gohir.D01G109300, Gohir.D01G167432, Gohir.D02G111600, Gohir.D11G062400, Gohir.A10G215000, Gohir.D11G068800, Gohir.D12G018600, Gohir.D01G049100, Gohir.D04G149400, Gohir.A05G377100, Gohir.D09G045200, Gohir.A08G250201, Gohir.A06G150800, Gohir.A10G042200, Gohir.D02G018300, Gohir.A11G109100, Gohir.D11G005000, Gohir.A11G177601,
Gohir.D13G196365, Gohir.D04G038400, Gohir.D12G005200, Gohir.A12G077965, Gohir.D04G043400, Gohir.D10G223600, Gohir.D05G342166, Gohir.D05G095400, Gohir.A10G215016, Gohir.D05G064200, Gohir.D05G283300, Gohir.A04G044200, Gohir.A05G372200, Gohir.D05G052600, Gohir.D09G150900, Gohir.A06G165800, Gohir.A07G169600, Gohir.D09G093050, Gohir.A09G155400, Gohir.D10G075000, Gohir.D11G107766, Gohir.D06G102900, Gohir.A01G176651, Gohir.D08G036100, Gohir.D05G386400,
Gohir.A02G059400, Gohir.A05G180400, Gohir.D01G101600, Gohir.D11G134200, Gohir.A12G082400, Gohir.A06G012000, Gohir.D07G023000, Gohir.D08G181200, Gohir.A11G091500, Gohir.A07G115100, Gohir.A01G131500, Gohir.D06G066400, Gohir.D01G112600, Gohir.A01G178100, Gohir.D06G133500, Gohir.A08G244100, Gohir.D02G153600, Gohir.A10G215064, Gohir.D12G104200, Gohir.D11G072800, Gohir.D09G087300, Gohir.A07G128800, Gohir.D06G160700, Gohir.A09G033560, Gohir.A06G020100,
Gohir.A05G018700, Gohir.A13G190400, Gohir.A05G411000, Gohir.D05G384600, Gohir.D10G224000, Gohir.D10G207700, Gohir.D08G110716, Gohir.A06G097600, Gohir.D09G044700, Gohir.A11G007600, Gohir.D05G294300, Gohir.D09G034000, Gohir.D12G150300, Gohir.D05G141900, Gohir.D03G162400, Gohir.D04G048400, Gohir.D11G088100, Gohir.A12G214700, Gohir.D12G127900, Gohir.D13G127100, Gohir.A08G128700, Gohir.D09G177100, Gohir.A12G216600, Gohir.A05G293600, Gohir.A07G149500,
Gohir.D12G202800, Gohir.D11G206000, Gohir.A05G109900, Gohir.A07G062200, Gohir.A07G025800, Gohir.A12G193350, Gohir.D01G192100, Gohir.A11G217500, Gohir.A05G345300, Gohir.A06G045400, Gohir.A12G124600, Gohir.A01G076700, Gohir.D11G071100, Gohir.A05G078700, Gohir.A05G211050, Gohir.A11G053200, Gohir.A12G005700, Gohir.D12G220366, Gohir.D01G049200, Gohir.D08G062300, Gohir.D08G028200, Gohir.D04G038350, Gohir.A08G052700, Gohir.D05G366100, Gohir.A02G059500,
Gohir.D13G194000, Gohir.A13G139800, Gohir.D04G160300, Gohir.D09G106100, Gohir.A07G062100, Gohir.D07G025000, Gohir.A05G061800, Gohir.A11G281400, Gohir.A02G173700, Gohir.D11G026100, Gohir.A05G295300, Gohir.D11G096200, Gohir.D05G338900, Gohir.D03G031700, Gohir.A09G087000, Gohir.D07G092700, Gohir.A07G062000, Gohir.A01G117100, Gohir.A03G029900, Gohir.D01G105400, Gohir.A02G154200, Gohir.D06G098300, Gohir.D09G037366, Gohir.A05G205200, Gohir.D06G170900,
Gohir.D06G171100, Gohir.A13G053526, Gohir.D13G029600, Gohir.D08G226000, Gohir.D06G009400, Gohir.D08G009401, Gohir.A12G276800, Gohir.D02G144200, Gohir.A04G098900, Gohir.A05G366700, Gohir.D13G188400, Gohir.A12G012800, Gohir.D09G086700, Gohir.D03G045000, Gohir.A04G044300, Gohir.D11G304400, Gohir.A01G105600, Gohir.A07G027200, Gohir.D05G214300, Gohir.D09G052700, Gohir.A04G109464, Gohir.D05G321500, Gohir.D12G219100, Gohir.A10G225200, Gohir.D06G172200,
Gohir.A08G174700, Gohir.D05G029400, Gohir.A07G021700, Gohir.A01G231300, Gohir.D09G107300, Gohir.A08G170800

Repair (6):
Gohir.A03G075600, Gohir.A07G055200, Gohir.A12G186400, Gohir.D03G102300, Gohir.D07G059500, Gohir.D12G189400

MapMan bin: Protein homeostasis
Identifier: 19
Child terms with annotated genes: Protein homeostasis > protein quality control (332); Protein homeostasis > ubiquitin-proteasome system (1861); Protein homeostasis > autophagy (137); Protein homeostasis > proteolysis (931); Protein homeostasis > protein repair (6)
